Pyridoxal 5'-phosphate salvage in Nocardioides marinus

Class: Cofactor metabolism. Proteins placed by automatic annotation (unreviewed entries).

Sub-pathway: pyridoxal 5'-phosphate from pyridoxine 5'-phosphate
Step 1 of 1: pyridoxal 5'-phosphate synthase (EC 1.4.3.5). Genes: pdxH (BKA05_000340, A0A7Y9YE12)
  pyridoxine 5'-phosphate + O2 = pyridoxal 5'-phosphate + H2O2 [RHEA:15149]
  pyridoxamine 5'-phosphate + O2 + H2O = pyridoxal 5'-phosphate + H2O2 + NH4(+) [RHEA:15817]
